Aromatic amino acid biosynthesis in Acinetobacter baumannii ATCC 17978-VU

Genome GCF_001593425.2 (Gammaproteobacteria); 18 of 23 orthologous groups present.

- AroG1, 3-deoxy-D-arabino-heptulosonate 7-phosphate (DAHP) synthase (COG0722; EC 2.5.1.54): AUO97_RS16045 (WP_000572397.1, 369 aa), AUO97_RS17370 (WP_000993014.1, 351 aa)
  D-erythrose 4-phosphate + phosphoenolpyruvate + H2O = 7-phospho-2-dehydro-3-deoxy-D-arabino-heptonate + phosphate
- AroB, 3-dehydroquinate synthetase (COG0337; EC 4.2.3.4): AUO97_RS04940 (WP_001193998.1, 360 aa)
  7-phospho-2-dehydro-3-deoxy-D-arabino-heptonate = 3-dehydroquinate + phosphate
- AroD, 3-dehydroquinate dehydratase (COG0710; EC 4.2.1.10): AUO97_RS17250 (WP_085941306.1, 275 aa)
  3-dehydroquinate = 3-dehydroshikimate + H2O
- AroQ, 3-dehydroquinate dehydratase (COG0757; EC 4.2.1.10): AUO97_RS17945 (WP_000099415.1, 151 aa)
  3-dehydroquinate = 3-dehydroshikimate + H2O
- AroE, Shikimate 5-dehydrogenase (COG0169; EC 1.1.1.25): AUO97_RS04550 (WP_000166015.1, 262 aa)
  shikimate + NADP(+) = 3-dehydroshikimate + NADPH + H(+)
- AroK, Shikimate kinase (COG0703; EC 2.7.1.71): AUO97_RS04945 (WP_000643712.1, 189 aa)
  shikimate + ATP = 3-phosphoshikimate + ADP + H(+)
- AroA, 5-enolpyruvylshikimate-3-phosphate synthase (COG0128; EC 2.5.1.19): AUO97_RS00290 (WP_000082052.1, 748 aa)
  3-phosphoshikimate + phosphoenolpyruvate = 5-O-(1-carboxyvinyl)-3-phosphoshikimate + phosphate
- AroC, Chorismate synthase (COG0082; EC 4.2.3.5): AUO97_RS16230 (WP_000918444.1, 363 aa)
  5-O-(1-carboxyvinyl)-3-phosphoshikimate = chorismate + phosphate
- PheA, Chorismate mutase (COG1605; EC 5.4.99.5): AUO97_RS00295 (WP_000606364.1, 369 aa), AUO97_RS18545 (WP_000932088.1, 185 aa)
  chorismate = prephenate
- PheA2, Prephenate dehydratase (COG0077; EC 4.2.1.51): AUO97_RS00295 (WP_000606364.1, 369 aa)
  prephenate + H(+) = 3-phenylpyruvate + CO2 + H2O
- TyrA, Prephenate dehydrogenase (COG0287; EC 1.3.1.12): AUO97_RS00290 (WP_000082052.1, 748 aa)
  prephenate + NAD(+) = 3-(4-hydroxyphenyl)pyruvate + CO2 + NADH
- TrpE, Anthranilate/para-aminobenzoate synthases component I (COG0147): AUO97_RS08805 (WP_000209086.1, 497 aa), AUO97_RS10620 (WP_125519500.1, 451 aa)
- PabA, Anthranilate/para-aminobenzoate synthase component II (glutamine amidotransferase) (COG0512): AUO97_RS00695 (WP_000925673.1, 194 aa)
- TrpD, Anthranilate phosphoribosyltransferase glycosyltransferase domain (COG0547; EC 2.4.2.18): AUO97_RS00320 (WP_001093407.1, 337 aa), AUO97_RS00710 (WP_001982145.1, 349 aa)
  N-(5-phospho-beta-D-ribosyl)anthranilate + diphosphate = 5-phospho-alpha-D-ribose 1-diphosphate + anthranilate
- TrpF, Phosphoribosylanthranilate isomerase (COG0135; EC 5.3.1.24): AUO97_RS03360 (WP_000083555.1, 219 aa)
  N-(5-phospho-beta-D-ribosyl)anthranilate = 1-(2-carboxyphenylamino)-1-deoxy-D-ribulose 5-phosphate
- TrpC, Indole-3-glycerol phosphate synthase (COG0134; EC 4.1.1.48): AUO97_RS00715 (WP_000608308.1, 268 aa)
  1-(2-carboxyphenylamino)-1-deoxy-D-ribulose 5-phosphate + H(+) = (1S,2R)-1-C-(indol-3-yl)glycerol 3-phosphate + CO2 + H2O
- TrpA, Tryptophan synthase alpha chain (COG0159; EC 4.2.1.20): AUO97_RS03330 (WP_000088559.1, 267 aa)
  (1S,2R)-1-C-(indol-3-yl)glycerol 3-phosphate + L-serine = D-glyceraldehyde 3-phosphate + L-tryptophan + H2O
- TrpB, Tryptophan synthase beta chain (COG0133; EC 4.2.1.20): AUO97_RS03355 (WP_000372737.1, 409 aa), AUO97_RS16220 (WP_001164648.1, 401 aa)
  (1S,2R)-1-C-(indol-3-yl)glycerol 3-phosphate + L-serine = D-glyceraldehyde 3-phosphate + L-tryptophan + H2O
Not found in this genome: AroGA (COG2876), AroG2 (COG3200), AroK2 (COG1685), AroH (COG4401), TrpB2 (COG1350)
